Phosphatidylglycerol biosynthesis in Paenibacillus algorifonticola

Class: Phospholipid metabolism. Proteins placed by automatic annotation (unreviewed entries).

Sub-pathway: phosphatidylglycerol from CDP-diacylglycerol
Step 1 of 2: CDP-diacylglycerol--glycerol-3-phosphate 1-phosphatidyltransferase (EC 2.7.8.5). Genes: SAMN04487969_101487 (A0A1I1YE73)
  a CDP-1,2-diacyl-sn-glycerol + sn-glycerol 3-phosphate = a 1,2-diacyl-sn-glycero-3-phospho-(1'-sn-glycero-3'-phosphate) + CMP + H(+) [RHEA:12593]
